Pathway: Fatty acid elongation - Struthio camelus australis (South African ostrich)
KEGG pathway scam00062
Organism: Struthio camelus australis (South African ostrich) (Eukaryotes > Animals > Birds > Palaeognathae)
Genes are placed on KEGG's reference pathway by orthology. The organism may not use every step.
Class: Metabolism > Lipid metabolism

Fatty acid elongation in mitochondria (module M00085, complete in this genome)
Step 1: Acyl-CoA + Acetyl-CoA => 3-Oxoacyl-CoA. Acyl-CoA + Acetyl-CoA <=> CoA + 3-Oxoacyl-CoA (R00391, EC 2.3.1.16). Catalysed by acetyl-CoA acyltransferase 2: ACAA2 (104138525); acetyl-CoA acyltransferase: HADHB (104140729).
Step 2: 3-Oxoacyl-CoA <=> (3S)-3-Hydroxyacyl-CoA. (3S)-3-Hydroxyacyl-CoA + NAD+ <=> 3-Oxoacyl-CoA + NADH + H+ (R01778, EC 1.1.1.211, 1.1.1.35). Catalysed by 3-hydroxyacyl-CoA dehydrogenase: HADH (104153502); enoyl-CoA hydratase / long-chain 3-hydroxyacyl-CoA dehydrogenase: HADHA (104140737).
Step 3: (3S)-3-Hydroxyacyl-CoA <=> trans-2,3-Dehydroacyl-CoA. (3S)-3-Hydroxyacyl-CoA <=> trans-2,3-Dehydroacyl-CoA + H2O (R02685, EC 4.2.1.17). Catalysed by enoyl-CoA hydratase: ECHS1 (104149535); enoyl-CoA hydratase / long-chain 3-hydroxyacyl-CoA dehydrogenase: HADHA.
Step 4: trans-2,3-Dehydroacyl-CoA => Acyl-CoA. Acyl-CoA + NADP+ <=> trans-2,3-Dehydroacyl-CoA + NADPH + H+ (R07162, EC 1.3.1.38). Catalysed by mitochondrial enoyl-[acyl-carrier protein] reductase / trans-2-enoyl-CoA reductase: MECR (104139567).
Step 5: From the substrate of step 1: Butanoyl-CoA + Acetyl-CoA => 3-Oxohexanoyl-CoA. Acetyl-CoA + Butanoyl-CoA <=> CoA + 3-Oxohexanoyl-CoA (R01177, EC 2.3.1.16). Catalysed by acetyl-CoA acyltransferase 2: ACAA2; acetyl-CoA acyltransferase: HADHB.
Step 6: 3-Oxohexanoyl-CoA <=> (S)-Hydroxyhexanoyl-CoA. (S)-Hydroxyhexanoyl-CoA + NAD+ <=> 3-Oxohexanoyl-CoA + NADH + H+ (R04748, EC 1.1.1.211, 1.1.1.35). Catalysed by 3-hydroxyacyl-CoA dehydrogenase: HADH; enoyl-CoA hydratase / long-chain 3-hydroxyacyl-CoA dehydrogenase: HADHA.
Step 7: (S)-Hydroxyhexanoyl-CoA <=> trans-Hex-2-enoyl-CoA. (S)-Hydroxyhexanoyl-CoA <=> trans-Hex-2-enoyl-CoA + H2O (R04749, EC 4.2.1.17). Catalysed by enoyl-CoA hydratase: ECHS1; enoyl-CoA hydratase / long-chain 3-hydroxyacyl-CoA dehydrogenase: HADHA.
Step 8: trans-Hex-2-enoyl-CoA => Hexanoyl-CoA. trans-Hex-2-enoyl-CoA + NADPH + H+ <=> Hexanoyl-CoA + NADP+ (R06985, EC 1.3.1.38). Catalysed by mitochondrial enoyl-[acyl-carrier protein] reductase / trans-2-enoyl-CoA reductase: MECR.
Step 9: Hexanoyl-CoA + Acetyl-CoA => 3-Oxooctanoyl-CoA. Hexanoyl-CoA + Acetyl-CoA <=> CoA + 3-Oxooctanoyl-CoA (R04747, EC 2.3.1.16). Catalysed by acetyl-CoA acyltransferase 2: ACAA2; acetyl-CoA acyltransferase: HADHB.
Step 10: 3-Oxooctanoyl-CoA <=> (S)-3-Hydroxyoctanoyl-CoA. (S)-3-Hydroxyoctanoyl-CoA + NAD+ <=> 3-Oxooctanoyl-CoA + NADH + H+ (R04745, EC 1.1.1.211, 1.1.1.35). Catalysed by 3-hydroxyacyl-CoA dehydrogenase: HADH; enoyl-CoA hydratase / long-chain 3-hydroxyacyl-CoA dehydrogenase: HADHA.
Step 11: (S)-3-Hydroxyoctanoyl-CoA <=> trans-Oct-2-enoyl-CoA. (S)-3-Hydroxyoctanoyl-CoA <=> trans-Oct-2-enoyl-CoA + H2O (R04746, EC 4.2.1.17). Catalysed by enoyl-CoA hydratase: ECHS1; enoyl-CoA hydratase / long-chain 3-hydroxyacyl-CoA dehydrogenase: HADHA.
Step 12: trans-Oct-2-enoyl-CoA => Octanoyl-CoA. Octanoyl-CoA + NADP+ <=> trans-Oct-2-enoyl-CoA + NADPH + H+ (R03776, EC 1.3.1.38). Catalysed by mitochondrial enoyl-[acyl-carrier protein] reductase / trans-2-enoyl-CoA reductase: MECR.
Step 13: Octanoyl-CoA + Acetyl-CoA => 3-Oxodecanoyl-CoA. Octanoyl-CoA + Acetyl-CoA <=> CoA + 3-Oxodecanoyl-CoA (R03778, EC 2.3.1.16). Catalysed by acetyl-CoA acyltransferase 2: ACAA2; acetyl-CoA acyltransferase: HADHB.
Step 14: 3-Oxodecanoyl-CoA <=> (S)-Hydroxydecanoyl-CoA. (S)-Hydroxydecanoyl-CoA + NAD+ <=> 3-Oxodecanoyl-CoA + NADH + H+ (R04743, EC 1.1.1.211, 1.1.1.35). Catalysed by 3-hydroxyacyl-CoA dehydrogenase: HADH; enoyl-CoA hydratase / long-chain 3-hydroxyacyl-CoA dehydrogenase: HADHA.
Step 15: (S)-Hydroxydecanoyl-CoA <=> trans-Dec-2-enoyl-CoA. (S)-Hydroxydecanoyl-CoA <=> trans-Dec-2-enoyl-CoA + H2O (R04744, EC 4.2.1.17). Catalysed by enoyl-CoA hydratase: ECHS1; enoyl-CoA hydratase / long-chain 3-hydroxyacyl-CoA dehydrogenase: HADHA.
Step 16: trans-Dec-2-enoyl-CoA => Decanoyl-CoA. Decanoyl-CoA + NADP+ <=> trans-Dec-2-enoyl-CoA + NADPH + H+ (R04753, EC 1.3.1.38). Catalysed by mitochondrial enoyl-[acyl-carrier protein] reductase / trans-2-enoyl-CoA reductase: MECR.
Step 17: Decanoyl-CoA + Acetyl-CoA => 3-Oxododecanoyl-CoA. Decanoyl-CoA + Acetyl-CoA <=> CoA + 3-Oxododecanoyl-CoA (R04742, EC 2.3.1.16). Catalysed by acetyl-CoA acyltransferase 2: ACAA2; acetyl-CoA acyltransferase: HADHB.
Step 18: 3-Oxododecanoyl-CoA <=> (S)-3-Hydroxydodecanoyl-CoA. (S)-3-Hydroxydodecanoyl-CoA + NAD+ <=> 3-Oxododecanoyl-CoA + NADH + H+ (R04741, EC 1.1.1.211, 1.1.1.35). Catalysed by 3-hydroxyacyl-CoA dehydrogenase: HADH; enoyl-CoA hydratase / long-chain 3-hydroxyacyl-CoA dehydrogenase: HADHA.
Step 19: (S)-3-Hydroxydodecanoyl-CoA <=> 2-trans-Dodecenoyl-CoA. (S)-3-Hydroxydodecanoyl-CoA <=> 2-trans-Dodecenoyl-CoA + H2O (R04170, EC 4.2.1.17). Catalysed by enoyl-CoA hydratase: ECHS1; enoyl-CoA hydratase / long-chain 3-hydroxyacyl-CoA dehydrogenase: HADHA.
Step 20: 2-trans-Dodecenoyl-CoA => Lauroyl-CoA. Lauroyl-CoA + NADP+ <=> 2-trans-Dodecenoyl-CoA + NADPH + H+ (R03856, EC 1.3.1.38). Catalysed by mitochondrial enoyl-[acyl-carrier protein] reductase / trans-2-enoyl-CoA reductase: MECR.
Step 21: Lauroyl-CoA + Acetyl-CoA => 3-Oxotetradecanoyl-CoA. Lauroyl-CoA + Acetyl-CoA <=> CoA + 3-Oxotetradecanoyl-CoA (R03858, EC 2.3.1.16). Catalysed by acetyl-CoA acyltransferase 2: ACAA2; acetyl-CoA acyltransferase: HADHB.
Step 22: 3-Oxotetradecanoyl-CoA <=> (S)-3-Hydroxytetradecanoyl-CoA. (S)-3-Hydroxytetradecanoyl-CoA + NAD+ <=> 3-Oxotetradecanoyl-CoA + NADH (R04739, EC 1.1.1.211, 1.1.1.35). Catalysed by 3-hydroxyacyl-CoA dehydrogenase: HADH; enoyl-CoA hydratase / long-chain 3-hydroxyacyl-CoA dehydrogenase: HADHA.
Step 23: (S)-3-Hydroxytetradecanoyl-CoA <=> trans-Tetradec-2-enoyl-CoA. (S)-3-Hydroxytetradecanoyl-CoA <=> trans-Tetradec-2-enoyl-CoA + H2O (R04740, EC 4.2.1.17). Catalysed by enoyl-CoA hydratase: ECHS1; enoyl-CoA hydratase / long-chain 3-hydroxyacyl-CoA dehydrogenase: HADHA.
Step 24: trans-Tetradec-2-enoyl-CoA => Tetradecanoyl-CoA. Tetradecanoyl-CoA + NADP+ <=> trans-Tetradec-2-enoyl-CoA + NADPH + H+ (R03989, EC 1.3.1.38). Catalysed by mitochondrial enoyl-[acyl-carrier protein] reductase / trans-2-enoyl-CoA reductase: MECR.
Step 25: Tetradecanoyl-CoA + Acetyl-CoA => 3-Oxopalmitoyl-CoA. Tetradecanoyl-CoA + Acetyl-CoA <=> CoA + 3-Oxopalmitoyl-CoA (R03991, EC 2.3.1.16). Catalysed by acetyl-CoA acyltransferase 2: ACAA2; acetyl-CoA acyltransferase: HADHB.
Step 26: 3-Oxopalmitoyl-CoA <=> (S)-3-Hydroxyhexadecanoyl-CoA. (S)-3-Hydroxyhexadecanoyl-CoA + NAD+ <=> 3-Oxopalmitoyl-CoA + NADH + H+ (R04737, EC 1.1.1.211, 1.1.1.35). Catalysed by 3-hydroxyacyl-CoA dehydrogenase: HADH; enoyl-CoA hydratase / long-chain 3-hydroxyacyl-CoA dehydrogenase: HADHA.
Step 27: (S)-3-Hydroxyhexadecanoyl-CoA <=> trans-Hexadec-2-enoyl-CoA. (S)-3-Hydroxyhexadecanoyl-CoA <=> trans-Hexadec-2-enoyl-CoA + H2O (R04738, EC 4.2.1.17). Catalysed by enoyl-CoA hydratase: ECHS1; enoyl-CoA hydratase / long-chain 3-hydroxyacyl-CoA dehydrogenase: HADHA.
Step 28: trans-Hexadec-2-enoyl-CoA => Palmitoyl-CoA. Palmitoyl-CoA + NADP+ <=> trans-Hexadec-2-enoyl-CoA + NADPH + H+ (R01278, EC 1.3.1.38). Catalysed by mitochondrial enoyl-[acyl-carrier protein] reductase / trans-2-enoyl-CoA reductase: MECR.

Further reactions
* Palmitoyl-CoA => Hexadecanoic acid. Palmitoyl-CoA + H2O <=> CoA + Hexadecanoic acid (R01274, EC 3.1.2.2, 3.1.2.22). Catalysed by acyl-coenzyme A thioesterase 1/2/4: 104150401, 104141224, 104141225; palmitoyl-protein thioesterase: PPT1 (104139844); acyl-coenzyme A thioesterase 7: ACOT7 (104141971).
* Malonyl-CoA + Very-long-chain acyl-CoA => Very-long-chain 3-oxoacyl-CoA. Very-long-chain acyl-CoA + Malonyl-CoA <=> Very-long-chain 3-oxoacyl-CoA + CO2 + CoA (R10825, EC 2.3.1.199). Catalysed by elongation of very long chain fatty acids protein 6: ELOVL6 (104138018), 104141809; elongation of very long chain fatty acids protein 2: ELOVL2 (104146087); elongation of very long chain fatty acids protein 5: ELOVL5 (104151944); elongation of very long chain fatty acids protein 1: ELOVL1 (104141445); elongation of very long chain fatty acids protein 4: ELOVL4 (104139949), 104144410; elongation of very long chain fatty acids protein 7: ELOVL7 (104146867).
* Very-long-chain 3-oxoacyl-CoA => Very-long-chain (3R)-3-hydroxyacyl-CoA. Very-long-chain (3R)-3-hydroxyacyl-CoA + NADP+ <=> Very-long-chain 3-oxoacyl-CoA + NADPH + H+ (R10826, EC 1.1.1.330). Catalysed by 17beta-estradiol 17-dehydrogenase / very-long-chain 3-oxoacyl-CoA reductase: HSD17B12 (104149276).
* Very-long-chain (3R)-3-hydroxyacyl-CoA => Very-long-chain trans-2,3-dehydroacyl-CoA. Very-long-chain (3R)-3-hydroxyacyl-CoA <=> Very-long-chain trans-2,3-dehydroacyl-CoA + H2O (R10827, EC 4.2.1.134). Catalysed by very-long-chain (3R)-3-hydroxyacyl-CoA dehydratase: PTPLAD2 (104145482), PTPLAD1 (104148368), PTPLB (104151132), PTPLA (104143284).
* Very-long-chain trans-2,3-dehydroacyl-CoA => Long-chain acyl-CoA. Very-long-chain acyl-CoA + NADP+ <=> Very-long-chain trans-2,3-dehydroacyl-CoA + NADPH + H+ (R10828, EC 1.3.1.93). Catalysed by very-long-chain enoyl-CoA reductase: TECR (104151282).
* Long-chain acyl-CoA => Long-chain fatty acid. Long-chain acyl-CoA + H2O <=> Long-chain fatty acid + CoA (R09450, EC 3.1.2.2). Catalysed by acyl-coenzyme A thioesterase 1/2/4: 104150401, 104141224, 104141225; acyl-coenzyme A thioesterase THEM4: 104139779; acyl-coenzyme A thioesterase 7: ACOT7.

Modules complete in this genome
* Fatty acid elongation in endoplasmic reticulum (M00415)
* Fatty acid elongation in mitochondria (M00085)
